Organism: Aquilegia oxysepala
Source: MapMan bin assignment (PLAZA 5.0)

Regulatory protein (2):
Aqoxy5G00907, Aqoxy5G03728

Regulatory protein (9):
Aqoxy2G02845 Aqoxy316s004 Aqoxy316s005 Aqoxy3G00511 Aqoxy3G00512 Aqoxy3G01005 Aqoxy3G03645 Aqoxy4G00471 Aqoxy6G00137

Regulatory protein (1):
Aqoxy2G00264

MapMan bin: Cell wall organisation > cellulose > cellulose-hemicellulose network assembly
Identifier: 21.1.2
Parent bin: Cell wall organisation > cellulose
Child terms with annotated genes: Cell wall organisation > cellulose > cellulose-hemicellulose network assembly > regulatory protein (CTL) (2); Cell wall organisation > cellulose > cellulose-hemicellulose network assembly > regulatory protein (COB) (9); Cell wall organisation > cellulose > cellulose-hemicellulose network assembly > regulatory protein (KOBITO) (1)
